FLRT3
Organism: Callithrix jacchus

Ligands in cell-cell communication lists:
1. FLRT3: listed by ConnectomeDB2025; inferred from the human pair; PMID 16440004, 25374360
2. UNC5A: listed by ConnectomeDB2025; inferred from the human pair; PMID 26633812
3. UNC5B: listed by ConnectomeDB2025; inferred from the human pair; PMID 26633812
4. UNC5C: listed by ConnectomeDB2025; inferred from the human pair; PMID 26633812
5. UNC5D: listed by ConnectomeDB2025; inferred from the human pair; PMID 26633812